Pentose phosphate pathway in unclassified Intestinibacter (metagenomic species pangenome msp_0860)
Subsystem of Gut microbiome atlas model msp_0860, a genome-scale metabolic model of unclassified Intestinibacter (metagenomic species pangenome msp_0860). It holds 15 reactions.
The model file names no subsystems; reactions are grouped by the subsystem or pathway that their identifiers have in BiGG, VMH, KEGG or MetaCyc, so a group may be only a fragment of its pathway.

- ATP + D-Ribose => ADP + ribose-5-phosphate in the cytosol. ATP:D-ribose 5-phosphotransferase (EC 2.7.1.15), no gene assigned.
- ATP + ribose-5-phosphate => AMP + PRPP in the cytosol. ATP:D-ribose-5-phosphate pyrophosphotransferase (EC 2.7.6.1), no gene assigned.
- ribose-5-phosphate <=> D-Ribulose5-phosphate in the cytosol. D-Ribose-5-phosphate ketol-isomerase (EC 5.3.1.6), no gene assigned.
- D-Ribulose5-phosphate <=> D-Xylulose5-phosphate in the cytosol. D-Ribulose-5-phosphate 3-epimerase (EC 5.1.3.1), no gene assigned.
- Ribose 1-phosphate <=> ribose-5-phosphate in the cytosol. D-Ribose 1,5-phosphomutase (EC 5.4.2.2, 5.4.2.7), no gene assigned.
- NAD + beta-D-Glucose <=> NADH + H+ + Gluconolactone in the cytosol. beta-D-Glucose:NAD+ 1-oxoreductase (EC 1.1.1.47), no gene assigned.
- NADP + beta-D-Glucose <=> NADPH + H+ + Gluconolactone in the cytosol. beta-D-Glucose:NADP+ 1-oxoreductase (EC 1.1.1.47), no gene assigned.
- ATP + 2-keto-3-deoxygluconate => ADP + 2-Keto-3-deoxy-6-phosphogluconate in the cytosol. ATP:2-dehydro-3-deoxy-D-gluconate 6-phosphotransferase (EC 2.7.1.45), no gene assigned.
- 2-Keto-3-deoxy-6-phosphogluconate <=> Pyruvate + Glyceraldehyde3-phosphate in the cytosol. 2-dehydro-3-deoxy-D-gluconate-6-phosphate (EC 4.1.2.14), no gene assigned.
- deoxyribose-5-phosphate <=> Acetaldehyde + Glyceraldehyde3-phosphate in the cytosol. 2-Deoxy-D-ribose-5-phosphate acetaldehyde-lyase (EC 4.1.2.4), no gene assigned.
- Glyceraldehyde3-phosphate + Sedoheptulose7-phosphate => ribose-5-phosphate + D-Xylulose5-phosphate in the cytosol. Sedoheptulose-7-phosphate:D-glyceraldehyde-3-phosphate (EC 2.2.1.1), no gene assigned.
- Glyceraldehyde3-phosphate + Sedoheptulose7-phosphate <=> D-fructose-6-phosphate + D-Erythrose4-phosphate in the cytosol. Sedoheptulose-7-phosphate:D-glyceraldehyde-3-phosphate (EC 2.2.1.2), no gene assigned.
- deoxyribose-1-phosphate <=> deoxyribose-5-phosphate in the cytosol. 2-Deoxy-D-ribose 1-phosphate 1,5-phosphomutase (EC 5.4.2.7), no gene assigned.
- ADP + deoxyribose-5-phosphate <=> ATP + Thyminose in the cytosol. Deoxyribokinase (EC 2.7.1.15), no gene assigned.
- ATP + Glycerate => ADP + 2-Phospho-D-glycerate in the cytosol. glycerate kinase (EC 2.7.1.31), no gene assigned.